Organism: Acidipila rosea. Proteins placed by automatic annotation (unreviewed entries).

Sub-pathway: malonyl-CoA from acetyl-CoA
Step 1 of 1: biotin carboxylase (EC 6.3.4.14). Genes: C7378_1413 (A0A4R1LBD7)
  N(6)-biotinyl-L-lysyl-[protein] + hydrogencarbonate + ATP = N(6)-carboxybiotinyl-L-lysyl-[protein] + ADP + phosphate + H(+) [RHEA:13501]
Step 1 of 1: acetyl-CoA carboxytransferase (EC 2.1.3.15). Genes: accD (C7378_2817, A0A4R1L0U7), accA (C7378_3346, A0A4V6NEQ4)
  N(6)-carboxybiotinyl-L-lysyl-[protein] + acetyl-CoA = N(6)-biotinyl-L-lysyl-[protein] + malonyl-CoA [RHEA:54728]

Not placed at a step:
Other members. Genes: C7378_3002 (A0A4R1L199)

Pathway: malonyl-CoA biosynthesis (lipid metabolism) in Acidipila rosea.
